EMBL GEMs Ignatzschineria larvae DSM 13226: Threonine and Lysine Metabolism
Organism: Ignatzschineria larvae DSM 13226
9 reactions and 9 genes.
The model file names no subsystems; reactions are grouped by the subsystem or pathway that their identifiers have in BiGG, VMH, KEGG or MetaCyc, so a group may be only a fragment of its pathway.

1. Aspartate kinase (ASPK), EC 2.7.2.4
   L-Aspartate + ATP <-> 4-Phospho-L-aspartate + ADP  (cytosol)
   Genes: WP_026879343.1

2. Aspartate-semialdehyde dehydrogenase (ASAD), EC 1.2.1.11
   L-Aspartate 4-semialdehyde + Nicotinamide adenine dinucleotide phosphate + Phosphate <-> 4-Phospho-L-aspartate + H+ + Nicotinamide adenine dinucleotide phosphate - reduced  (cytosol)
   Genes: WP_026878983.1

3. L-allo-threonine dehydrogenase (ATHRDHr), EC 1.1.1.381
   L-Allo-threonine + Nicotinamide adenine dinucleotide phosphate <-> L-2-Amino-3-oxobutanoate + H+ + Nicotinamide adenine dinucleotide phosphate - reduced  (cytosol)
   Genes: WP_026879120.1 or WP_026879498.1

4. Diaminopimelate epimerase (DAPE), EC 5.1.1.7
   LL-2,6-Diaminoheptanedioate <-> Meso-2,6-Diaminoheptanedioate  (cytosol)

5. Diaminopimelate decarboxylase (DAPDC), EC 4.1.1.20
   Meso-2,6-Diaminoheptanedioate + H+ -> CO2 + L-Lysine  (cytosol)
   Genes: WP_026878902.1

6. Homoserine dehydrogenase (NADPH) (HSDy), EC 1.1.1.3
   L-Homoserine + Nicotinamide adenine dinucleotide phosphate <-> L-Aspartate 4-semialdehyde + H+ + Nicotinamide adenine dinucleotide phosphate - reduced  (cytosol)
   Genes: WP_026879118.1

7. Dihydrodipicolinate synthase (DHDPS)
   L-Aspartate 4-semialdehyde + Pyruvate -> 2,3-Dihydrodipicolinate + H+ + 2 H2O  (cytosol)
   Genes: WP_026878433.1

8. Dihydrodipicolinate reductase (NADPH) (DHDPRy), EC 1.3.1.26
   2,3-Dihydrodipicolinate + H+ + Nicotinamide adenine dinucleotide phosphate - reduced -> Nicotinamide adenine dinucleotide phosphate + 2,3,4,5-Tetrahydrodipicolinate  (cytosol)
   Genes: WP_084331525.1

9. Threonine synthase (THRS), EC 4.2.3.1
   H2O + O-Phospho-L-homoserine -> Phosphate + L-Threonine  (cytosol)
   Genes: WP_026879646.1

Genes: WP_026878983.1, WP_026879343.1, WP_026879120.1, WP_026879498.1, WP_026878902.1, WP_084331525.1, WP_026878433.1, WP_026879118.1, WP_026879646.1